Acetyl-CoA biosynthesis in Paraplanobispora siamensis

Class: Metabolic intermediate biosynthesis. Proteins placed by automatic annotation (unreviewed entries).

Sub-pathway: acetyl-CoA from acetate
Step 1 of 2: acetate kinase (EC 2.7.2.1). Genes: ackA (Psi01_30180, A0A8J3WK56)
  acetate + ATP = acetyl phosphate + ADP [RHEA:11352]
Step 2 of 2: phosphate acetyltransferase (EC 2.3.1.8). Genes: pta (Psi01_30190, A0A8J3WJ05)
  acetyl-CoA + phosphate = acetyl phosphate + CoA [RHEA:19521]
